Betaine biosynthesis via choline pathway in Oceanospirillum sediminis

Class: Amine and polyamine biosynthesis. Proteins placed by automatic annotation (unreviewed entries).

Sub-pathway: betaine from betaine aldehyde
Step 1 of 1: betaine-aldehyde dehydrogenase (EC 1.2.1.8); choline dehydrogenase (EC 1.1.99.1). Genes: betA (H4O21_23095, A0A839IX14)
  betaine aldehyde + NAD(+) + H2O = glycine betaine + NADH + 2 H(+) [RHEA:15305]
  choline + A = betaine aldehyde + AH2 [RHEA:17433]
Step 1 of 1: betaine-aldehyde dehydrogenase (EC 1.2.1.8). Genes: betB (H4O21_23100, A0A839IXH9)
  betaine aldehyde + NAD(+) + H2O = glycine betaine + NADH + 2 H(+) [RHEA:15305]
  betaine aldehyde + NADP(+) + H2O = glycine betaine + NADPH + 2 H(+) [RHEA:30067]

Not placed at a step:
Other members. Genes: betI (H4O21_23105, A0A839IVP5)
